3-deoxy-D-manno-octulosonate biosynthesis in Seonamhaeicola sediminis

Class: Carbohydrate biosynthesis. Proteins placed by automatic annotation (unreviewed entries).

Sub-pathway: 3-deoxy-D-manno-octulosonate from D-ribulose 5-phosphate
Step 2 of 3: 3-deoxy-8-phosphooctulonate synthase (EC 2.5.1.55). Genes: E1J38_012965 (A0A562YBA1)
  D-arabinose 5-phosphate + phosphoenolpyruvate + H2O = 3-deoxy-alpha-D-manno-2-octulosonate-8-phosphate + phosphate [RHEA:14053]
